# Peptidoglycan biosynthesis - Granulicatella elegans
KEGG pathway geg00550
Organism: Granulicatella elegans (Prokaryotes > Bacteria > Bacilli > Granulicatella)
Derived from the reference map by orthology, which does not show that the pathway is active here.
Class: Metabolism > Glycan biosynthesis and metabolism

Peptidoglycan is a macromolecule made of long aminosugar strands cross-linked by short peptides. It forms the cell wall in bacteria surrounding the cytoplasmic membrane. The glycan strands are typically comprised of repeating N-acetylglucosamine (GlcNAc) and N-acetylmuramic acid (MurNAc) disaccharides. Each MurNAc is linked to a peptide of three to five amino acid residues. Disaccharide subunits are first assembled on the cytoplasmic side of the bacterial membrane on a polyisoprenoid anchor (lipid I and II). Polymerization of disaccharide subunits by transglycosylases and cross-linking of glycan strands by transpeptidases occur on the other side of the membrane. Bacterial cell wall biosynthesis inhibitors form a major class of antibiotics.

## Reactions
UDP-N-acetyl-alpha-D-glucosamine => UDP-N-acetyl-3-(1-carboxyvinyl)-D-glucosamine. Phosphoenolpyruvate + UDP-N-acetyl-alpha-D-glucosamine <=> UDP-N-acetyl-3-(1-carboxyvinyl)-D-glucosamine + Orthophosphate (R00660, EC 2.5.1.7). Catalysed by UDP-N-acetylglucosamine 1-carboxyvinyltransferase: LK443_00225, murA (LK443_00415).
UDP-N-acetyl-3-(1-carboxyvinyl)-D-glucosamine => UDP-N-acetylmuramate. UDP-N-acetylmuramate + NAD+ <=> UDP-N-acetyl-3-(1-carboxyvinyl)-D-glucosamine + NADH + H+ (R03191, EC 1.3.1.98). Catalysed by UDP-N-acetylmuramate dehydrogenase: murB (LK443_08640).
UDP-N-acetylmuramate => UDP-N-acetylmuramoyl-L-alanine. ATP + UDP-N-acetylmuramate + L-Alanine <=> ADP + Orthophosphate + UDP-N-acetylmuramoyl-L-alanine (R03193, EC 6.3.2.8). Catalysed by UDP-N-acetylmuramate--alanine ligase: murC (LK443_00145).
UDP-N-acetylmuramoyl-L-alanine => UDP-N-acetylmuramoyl-L-alanyl-D-glutamate. ATP + UDP-N-acetylmuramoyl-L-alanine + D-Glutamate <=> ADP + Orthophosphate + UDP-N-acetylmuramoyl-L-alanyl-D-glutamate (R02783, EC 6.3.2.9). Catalysed by UDP-N-acetylmuramoylalanine--D-glutamate ligase: murD (LK443_06195).
UDP-N-acetylmuramoyl-L-alanyl-gamma-D-glutamyl-L-lysine + D-Alanyl-D-alanine => UDPMurNAc(oyl-L-Ala-D-gamma-Glu-L-Lys-D-Ala-D-Ala). ATP + UDP-N-acetylmuramoyl-L-alanyl-gamma-D-glutamyl-L-lysine + D-Alanyl-D-alanine <=> ADP + Orthophosphate + UDPMurNAc(oyl-L-Ala-D-gamma-Glu-L-Lys-D-Ala-D-Ala) (R04573, EC 6.3.2.10). Catalysed by UDP-N-acetylmuramoyl-tripeptide--D-alanyl-D-alanine ligase: LK443_05600.
UDPMurNAc(oyl-L-Ala-D-gamma-Glu-L-Lys-D-Ala-D-Ala) + di-trans,poly-cis-Undecaprenyl phosphate => MurAc(oyl-L-Ala-D-gamma-Glu-L-Lys-D-Ala-D-Ala)-diphospho-undecaprenol. UDPMurNAc(oyl-L-Ala-D-gamma-Glu-L-Lys-D-Ala-D-Ala) + di-trans,poly-cis-Undecaprenyl phosphate <=> UMP + MurAc(oyl-L-Ala-D-gamma-Glu-L-Lys-D-Ala-D-Ala)-diphospho-undecaprenol (R05629, EC 2.7.8.13). Catalysed by phospho-N-acetylmuramoyl-pentapeptide-transferase: mraY (LK443_06190).
MurAc(oyl-L-Ala-D-gamma-Glu-L-Lys-D-Ala-D-Ala)-diphospho-undecaprenol => Undecaprenyl-diphospho-N-acetylmuramoyl-(N-acetylglucosamine)-L-alanyl-gamma-D-glutamyl-L-lysyl-D-alanyl-D-alanine. MurAc(oyl-L-Ala-D-gamma-Glu-L-Lys-D-Ala-D-Ala)-diphospho-undecaprenol + UDP-N-acetyl-alpha-D-glucosamine <=> Undecaprenyl-diphospho-N-acetylmuramoyl-(N-acetylglucosamine)-L-alanyl-gamma-D-glutamyl-L-lysyl-D-alanyl-D-alanine + UDP (R05662, EC 2.4.1.227). Catalysed by UDP-N-acetylglucosamine--N-acetylmuramyl-(pentapeptide) pyrophosphoryl-undecaprenol N-acetylglucosamine transferase: murG (LK443_06200).
Undecaprenyl-diphospho-N-acetylmuramoyl-(N-acetylglucosamine)-L-alanyl-gamma-D-glutamyl-L-lysyl-D-alanyl-D-alanine => Undecaprenyl-diphospho-N-acetylmuramoyl-(N-acetylglucosamine)-L-alanyl-D-isoglutaminyl-L-lysyl-D-alanyl-D-alanine. ATP + Undecaprenyl-diphospho-N-acetylmuramoyl-(N-acetylglucosamine)-L-alanyl-gamma-D-glutamyl-L-lysyl-D-alanyl-D-alanine + Ammonia <=> ADP + Orthophosphate + Undecaprenyl-diphospho-N-acetylmuramoyl-(N-acetylglucosamine)-L-alanyl-D-isoglutaminyl-L-lysyl-D-alanyl-D-alanine (R05030, EC 6.3.5.13). Catalysed by lipid II isoglutaminyl synthase (glutamine-hydrolysing): LK443_04925; lipid II isoglutaminyl synthase (glutamine-hydrolysing): LK443_04930.
Undecaprenyl-diphospho-N-acetylmuramoyl-(N-acetylglucosamine)-L-alanyl-D-isoglutaminyl-L-lysyl-D-alanyl-D-alanine => Undecaprenyl-diphospho-N-acetylmuramoyl-(N-acetylglucosamine)-L-alanyl-D-isoglutaminyl-L-lysyl-(glycyl)-D-alanyl-D-alanine. Glycyl-tRNA(Gly) + Undecaprenyl-diphospho-N-acetylmuramoyl-(N-acetylglucosamine)-L-alanyl-D-isoglutaminyl-L-lysyl-D-alanyl-D-alanine <=> tRNA(Gly) + Undecaprenyl-diphospho-N-acetylmuramoyl-(N-acetylglucosamine)-L-alanyl-D-isoglutaminyl-L-lysyl-(glycyl)-D-alanyl-D-alanine (R08776, EC 2.3.2.16). Catalysed by peptidoglycan pentaglycine glycine transferase (the first glycine): LK443_01330.
Undecaprenyl-diphospho-N-acetylmuramoyl-(N-acetylglucosamine)-L-alanyl-gamma-D-glutamyl-L-lysyl-(L-alanyl)-D-alanyl-D-alanine => Undecaprenyl-diphospho-N-acetylmuramoyl-(N-acetylglucosamine)-L-alanyl-gamma-D-glutamyl-L-lysyl-(L-alanyl-L-alanyl)-D-alanyl-D-alanine. L-Alanyl-tRNA + Undecaprenyl-diphospho-N-acetylmuramoyl-(N-acetylglucosamine)-L-alanyl-gamma-D-glutamyl-L-lysyl-(L-alanyl)-D-alanyl-D-alanine <=> tRNA(Ala) + Undecaprenyl-diphospho-N-acetylmuramoyl-(N-acetylglucosamine)-L-alanyl-gamma-D-glutamyl-L-lysyl-(L-alanyl-L-alanyl)-D-alanyl-D-alanine (R08780, EC 2.3.2.-). Catalysed by alanine adding enzyme: LK443_09150.
UDP-N-acetylmuramoyl-L-alanyl-D-glutamate => UDP-N-acetylmuramoyl-L-alanyl-gamma-D-glutamyl-meso-2,6-diaminopimelate. ATP + UDP-N-acetylmuramoyl-L-alanyl-D-glutamate + meso-2,6-Diaminoheptanedioate <=> ADP + Orthophosphate + UDP-N-acetylmuramoyl-L-alanyl-gamma-D-glutamyl-meso-2,6-diaminopimelate (R02788, EC 6.3.2.13). Catalysed by UDP-N-acetylmuramoyl-L-alanyl-D-glutamate--2,6-diaminopimelate ligase: LK443_06185.
UDP-N-acetylmuramoyl-L-alanyl-gamma-D-glutamyl-meso-2,6-diaminopimelate + D-Alanyl-D-alanine => UDP-N-acetylmuramoyl-L-alanyl-D-glutamyl-6-carboxy-L-lysyl-D-alanyl-D-alanine. ATP + UDP-N-acetylmuramoyl-L-alanyl-gamma-D-glutamyl-meso-2,6-diaminopimelate + D-Alanyl-D-alanine <=> ADP + Orthophosphate + UDP-N-acetylmuramoyl-L-alanyl-D-glutamyl-6-carboxy-L-lysyl-D-alanyl-D-alanine (R04617, EC 6.3.2.10). Catalysed by UDP-N-acetylmuramoyl-tripeptide--D-alanyl-D-alanine ligase: LK443_05600.
UDP-N-acetylmuramoyl-L-alanyl-D-glutamyl-6-carboxy-L-lysyl-D-alanyl-D-alanine + di-trans,poly-cis-Undecaprenyl phosphate => Undecaprenyl-diphospho-N-acetylmuramoyl-L-alanyl-D-glutamyl-meso-2,6-diaminopimeloyl-D-alanyl-D-alanine. UDP-N-acetylmuramoyl-L-alanyl-D-glutamyl-6-carboxy-L-lysyl-D-alanyl-D-alanine + di-trans,poly-cis-Undecaprenyl phosphate <=> UMP + Undecaprenyl-diphospho-N-acetylmuramoyl-L-alanyl-D-glutamyl-meso-2,6-diaminopimeloyl-D-alanyl-D-alanine (R05630, EC 2.7.8.13). Catalysed by phospho-N-acetylmuramoyl-pentapeptide-transferase: mraY.
Undecaprenyl-diphospho-N-acetylmuramoyl-L-alanyl-D-glutamyl-meso-2,6-diaminopimeloyl-D-alanyl-D-alanine => Undecaprenyl-diphospho-N-acetylmuramoyl-(N-acetylglucosamine)-L-alanyl-D-glutamyl-meso-2,6-diaminopimeloyl-D-alanyl-D-alanine. Undecaprenyl-diphospho-N-acetylmuramoyl-L-alanyl-D-glutamyl-meso-2,6-diaminopimeloyl-D-alanyl-D-alanine + UDP-N-acetyl-alpha-D-glucosamine <=> Undecaprenyl-diphospho-N-acetylmuramoyl-(N-acetylglucosamine)-L-alanyl-D-glutamyl-meso-2,6-diaminopimeloyl-D-alanyl-D-alanine + UDP (R05032, EC 2.4.1.227). Catalysed by UDP-N-acetylglucosamine--N-acetylmuramyl-(pentapeptide) pyrophosphoryl-undecaprenol N-acetylglucosamine transferase: murG.
UDP-N-acetyl-3-(1-carboxyvinyl)-D-glucosamine => UDP-N-acetylmuramate. UDP-N-acetylmuramate + NADP+ <=> UDP-N-acetyl-3-(1-carboxyvinyl)-D-glucosamine + NADPH + H+ (R03192, EC 1.3.1.98). Catalysed by UDP-N-acetylmuramate dehydrogenase: murB.
D-Alanine <=> D-Alanyl-D-alanine. ATP + 2 D-Alanine <=> ADP + Orthophosphate + D-Alanyl-D-alanine (R01150, EC 6.3.2.4). Catalysed by D-alanine-D-alanine ligase: LK443_05595.
di-trans,poly-cis-Undecaprenol => di-trans,poly-cis-Undecaprenyl phosphate. ATP + di-trans,poly-cis-Undecaprenol <=> ADP + di-trans,poly-cis-Undecaprenyl phosphate (R05626, EC 2.7.1.66). Catalysed by undecaprenol kinase: LK443_07150.
trans,trans-Farnesyl diphosphate => di-trans,poly-cis-Undecaprenyl diphosphate. trans,trans-Farnesyl diphosphate + 8 Isopentenyl diphosphate <=> di-trans,poly-cis-Undecaprenyl diphosphate + 8 Diphosphate (R06447, EC 2.5.1.31). Catalysed by undecaprenyl diphosphate synthase: LK443_08475.
di-trans,poly-cis-Undecaprenyl diphosphate => di-trans,poly-cis-Undecaprenyl phosphate. di-trans,poly-cis-Undecaprenyl diphosphate + H2O <=> di-trans,poly-cis-Undecaprenyl phosphate + Orthophosphate (R05627, EC 3.6.1.27). Catalysed by undecaprenyl-diphosphatase: LK443_00770.

## Other genes on the map
LK443_07255: PBP1A family penicillin-binding protein [K05366; EC 2.4.99.28, 3.4.16.4]
LK443_00255: PBP1A family penicillin-binding protein [K12555; EC 2.4.99.28, 3.4.16.4]
LK443_06180: penicillin-binding protein 2 [K08724]
LK443_06370: penicillin-binding protein 2 [K21465]
LK443_03385: D-alanyl-D-alanine carboxypeptidase [K07258; EC 3.4.16.4]
LK443_05205: M15 family metallopeptidase [K07260; EC 3.4.17.14]
LK443_08950: penicillin-binding protein [K03693]
